Carbohydrate metabolism > nucleotide sugar biosynthesis > UDP-D-galacturonic acid biosynthesis > salvage biosynthesis > galacturonokinase
Brassica oleracea, MapMan bin assignment (PLAZA 5.0)

Identifier: 3.13.4.2.1
Parent bin: Carbohydrate metabolism > nucleotide sugar biosynthesis > UDP-D-galacturonic acid biosynthesis > salvage biosynthesis

Genes assigned to this bin (1):
- BolC5t34395H
